Molybdopterin biosynthesis in Acinetobacter baumannii AB0057

Class: Cofactor biosynthesis. Proteins placed by automatic annotation (unreviewed entries).

Member: molybdopterin synthase (EC 2.8.1.12). Genes: AB57_2346 (A0A7U4DHK9)
  2 [molybdopterin-synthase sulfur-carrier protein]-C-terminal-Gly-aminoethanethioate + cyclic pyranopterin phosphate + H2O = molybdopterin + 2 [molybdopterin-synthase sulfur-carrier protein]-C-terminal Gly-Gly + 2 H(+) [RHEA:26333]
Member: molybdopterin molybdotransferase (EC 2.10.1.1). Genes: AB57_2344 (A0A7U3Y8V1)
  adenylyl-molybdopterin + molybdate = Mo-molybdopterin + AMP + H(+) [RHEA:35047]
Member: GTP 3',8-cyclase (EC 4.1.99.22). Genes: moaA (AB57_2348, A0A7U4DHN5)
  GTP + AH2 + S-adenosyl-L-methionine = (8S)-3',8-cyclo-7,8-dihydroguanosine 5'-triphosphate + 5'-deoxyadenosine + L-methionine + A + H(+) [RHEA:49576]
Other members. Genes: AB57_2345 (A0A7U3Y8R2)
